Fructose and mannose metabolism - Bacteroides parvus
KEGG pathway bhum00051
Organism: Bacteroides parvus (Prokaryotes > Bacteria > Bacteroidota > Bacteroides)
Genes are placed on KEGG's reference pathway by orthology. The organism may not use every step.
Class: Metabolism > Carbohydrate metabolism

[GDP-Man biosynthesis, Fru-6P => GDP-Man (module M01000, complete in this genome)]
1) D-Fructose 6-phosphate <=> D-Mannose 6-phosphate. D-Mannose 6-phosphate <=> D-Fructose 6-phosphate (R00772, EC 5.3.1.8). Catalysed by mannose-6-phosphate isomerase: JXR92_010195.
2) D-Mannose 6-phosphate <=> D-Mannose 1-phosphate (R01818, EC 5.4.2.8). Catalysed by phosphomannomutase: glmM (JXR92_000230).
3) D-Mannose 1-phosphate => GDP-mannose. GTP + D-Mannose 1-phosphate <=> Diphosphate + GDP-mannose (R00885, EC 2.7.7.13). Catalysed by mannose-1-phosphate guanylyltransferase: JXR92_005340.

[GDP-L-Fuc biosynthesis, GDP-Man => GDP-L-Fuc (module M01016, complete in this genome)]
1) GDP-mannose => GDP-4-dehydro-6-deoxy-D-mannose. GDP-mannose <=> GDP-4-dehydro-6-deoxy-D-mannose + H2O (R00888, EC 4.2.1.47). Catalysed by GDPmannose 4,6-dehydratase: gmd (JXR92_010545).
2) GDP-4-dehydro-6-deoxy-D-mannose => GDP-L-fucose. GDP-L-fucose + NADP+ <=> GDP-4-dehydro-6-deoxy-D-mannose + NADPH + H+ (R05692, EC 1.1.1.271). Catalysed by GDP-L-fucose synthase: JXR92_010540.

[Further reactions]
* D-Fructose => D-Fructose 6-phosphate. ATP + D-Fructose <=> ADP + D-Fructose 6-phosphate (R00760, EC 2.7.1.4). Catalysed by fructokinase: JXR92_004780, JXR92_008660.
* D-Fructose 6-phosphate => D-Fructose 1,6-bisphosphate. ATP + D-Fructose 6-phosphate <=> ADP + D-Fructose 1,6-bisphosphate (R00756, EC 2.7.1.11). Catalysed by 6-phosphofructokinase 1: pfkA (JXR92_001415), pfkA (JXR92_017150); ATP-dependent phosphofructokinase / diphosphate-dependent phosphofructokinase: JXR92_004985.
* D-Fructose 1,6-bisphosphate => D-Fructose 6-phosphate. D-Fructose 1,6-bisphosphate + H2O <=> D-Fructose 6-phosphate + Orthophosphate (R00762, EC 3.1.3.11). Catalysed by fructose-1,6-bisphosphatase III: JXR92_010520.
* D-Fructose 6-phosphate <=> D-Fructose 1,6-bisphosphate. Diphosphate + D-Fructose 6-phosphate <=> Orthophosphate + D-Fructose 1,6-bisphosphate (R00764, EC 2.7.1.90). Catalysed by diphosphate-dependent phosphofructokinase: JXR92_010035; ATP-dependent phosphofructokinase / diphosphate-dependent phosphofructokinase: JXR92_004985.
* D-Fructose 1,6-bisphosphate <=> D-Glyceraldehyde 3-phosphate. D-Fructose 1,6-bisphosphate <=> Glycerone phosphate + D-Glyceraldehyde 3-phosphate (R01068, EC 4.1.2.13). Catalysed by fructose-bisphosphate aldolase, class II: JXR92_009575; fructose-bisphosphate aldolase, class I: JXR92_001435.
* D-Glyceraldehyde 3-phosphate <=> Glycerone phosphate (R01015, EC 5.3.1.1). Catalysed by triosephosphate isomerase (TIM): tpiA (JXR92_000405).
* D-Fructose 1-phosphate <=> Glycerone phosphate + D-Glyceraldehyde (R02568, EC 4.1.2.13). Catalysed by fructose-bisphosphate aldolase, class II: JXR92_009575; fructose-bisphosphate aldolase, class I: JXR92_001435.
* 1,4-beta-D-Mannan => D-Mannose. 1,4-beta-D-Mannan + (n-1) H2O <=> n D-Mannose (R01332, EC 3.2.1.78). Catalysed by mannan endo-1,4-beta-mannosidase: JXR92_001590, JXR92_001655; mannan endo-1,4-beta-mannosidase: JXR92_001685.
* Fructan => D-Fructose. Fructan(n+1) + H2O <=> D-Fructose + Fructan(n) (R00879, EC 3.2.1.80). Catalysed by fructan beta-fructosidase: JXR92_008645, JXR92_008650.
* alpha-D-Glucose <=> D-Fructose (R00878, EC 5.3.1.5). Catalysed by xylose isomerase: xylA (JXR92_012875).
* D-Allose 6-phosphate <=> D-Allulose 6-phosphate (R09030, EC 5.3.1.6). Catalysed by ribose 5-phosphate isomerase B: rpiB (JXR92_010135).

[Modules complete in this genome]
* GDP-L-Fuc biosynthesis, GDP-Man => GDP-L-Fuc (M01016)
* GDP-Man biosynthesis, Fru-6P => GDP-Man (M01000)
